Organism: Rheinheimera mangrovi LHK132, genome GCF_003990335.1 (Gammaproteobacteria); 14 of 15 orthologous groups of one pathway present.

- AccA, Acetyl-CoA carboxylase alpha subunit (COG0825; EC 6.4.1.2): EK374_RS06095 (WP_127021103.1, 318 aa)
- AccB, Biotin carboxyl carrier protein (COG0511): EK374_RS03605 (WP_127020214.1, 151 aa), EK374_RS05080 (WP_127020739.1, 596 aa)
- AccC, Biotin carboxylase (COG0439; EC 6.3.4.14): EK374_RS03600 (WP_127020210.1, 447 aa)
- AccD, Acetyl-CoA carboxylase beta subunit (COG0777; EC 6.4.1.2): EK374_RS13565 (WP_127024572.1, 290 aa)
- FabD, Malonyl CoA-acyl carrier protein transacylase (COG0331; EC 2.3.1.39): EK374_RS11330 (WP_127023425.1, 311 aa)
- FabH, 3-oxoacyl-[acyl-carrier-protein] synthase III (COG0332; EC 2.3.1.41;EC 2.3.1.180): EK374_RS11335 (WP_127023428.1, 319 aa), EK374_RS11960 (WP_127023762.1, 372 aa)
- FabG, 3-oxoacyl-[acyl-carrier-protein] reductase (COG1028; EC 1.1.1.100): EK374_RS00890 (WP_127019303.1, 247 aa), EK374_RS02050 (WP_127019666.1, 248 aa), EK374_RS02965 (WP_127019995.1, 249 aa), EK374_RS04335 (WP_127020464.1, 252 aa), EK374_RS06925 (WP_127021384.1, 246 aa), EK374_RS06930 (WP_206099299.1, 248 aa), EK374_RS07235 (WP_127021500.1, 248 aa), EK374_RS08120 (WP_206099309.1, 247 aa), EK374_RS09355 (WP_127022388.1, 438 aa), EK374_RS11325 (WP_233280234.1, 249 aa), EK374_RS11495 (WP_127023511.1, 253 aa), EK374_RS12730 (WP_127024154.1, 246 aa), EK374_RS15455 (WP_127025448.1, 280 aa), EK374_RS15665 (WP_127025499.1, 230 aa), EK374_RS15890 (WP_127025535.1, 256 aa), EK374_RS19355 (WP_127026162.1, 252 aa), EK374_RS20145 (WP_127026305.1, 230 aa)
- FabA, 3-hydroxymyristoyl/3-hydroxydecanoyl-[acyl carrier protein] dehydratase (COG0764; EC 4.2.1.59): EK374_RS06070 (WP_127021093.1, 150 aa), EK374_RS10485 (WP_008897443.1, 170 aa)
- FabB, 3-oxoacyl-[acyl-carrier-protein] synthase (COG0304; EC 2.3.1.41): EK374_RS11315 (WP_127023422.1, 412 aa), EK374_RS13590 (WP_127024587.1, 404 aa)
- PaaJ, Acetyl-CoA acetyltransferase (COG0183; EC 2.3.1.9): EK374_RS00070 (WP_127019012.1, 388 aa), EK374_RS08800 (WP_127022080.1, 396 aa), EK374_RS11525 (WP_127023529.1, 394 aa), EK374_RS12135 (WP_127023851.1, 436 aa), EK374_RS16030 (WP_127025563.1, 392 aa)
- FadB, 3-hydroxyacyl-CoA dehydrogenase (COG1250; EC 1.1.1.35): EK374_RS00075 (WP_127019014.1, 717 aa), EK374_RS12130 (WP_127023848.1, 713 aa)
- CaiD, Enoyl-CoA hydratase/carnithine racemase (COG1024; EC 4.2.1.17;EC 4.2.1.149): EK374_RS00075 (WP_127019014.1, 717 aa), EK374_RS11505 (WP_127023517.1, 383 aa), EK374_RS11510 (WP_127023520.1, 257 aa), EK374_RS11545 (WP_127023538.1, 265 aa), EK374_RS12000 (WP_127023784.1, 243 aa), EK374_RS12130 (WP_127023848.1, 713 aa), EK374_RS15520 (WP_127025472.1, 257 aa), EK374_RS16255 (WP_127025596.1, 254 aa)
- CaiA, Acyl-CoA dehydrogenase (COG1960; EC 1.3.99.-): EK374_RS01485 (WP_127019505.1, 579 aa), EK374_RS11515 (WP_127023523.1, 385 aa), EK374_RS11535 (WP_127023532.1, 389 aa), EK374_RS11720 (WP_127023622.1, 765 aa), EK374_RS13480 (WP_127024532.1, 820 aa), EK374_RS15350 (WP_206099220.1, 423 aa), EK374_RS15435 (WP_127025442.1, 391 aa), EK374_RS15545 (WP_127025482.1, 394 aa)
- AcpP, Acyl carrier protein (COG0236): EK374_RS06915 (WP_206099298.1, 76 aa), EK374_RS11320 (WP_008898948.1, 78 aa)
Not found in this genome: FabI (COG0623)

Pathway or system: Fatty acids biosynthesis.
